A KEGG organism pathway
Organism: Corynebacterium phocae (Prokaryotes > Bacteria > Actinomycetota > Corynebacterium)
Derived from the reference map by orthology, which does not show that the pathway is active here.

## Genes
  CPHO_10330: preprotein translocase subunit SecY [K03076]
  CPHO_02000: preprotein translocase subunit SecE [K03073]
  CPHO_05825: preprotein translocase subunit SecG [K03075]
  CPHO_05460: preprotein translocase subunit SecF [K03074]
  CPHO_12400: preprotein translocase subunit YidC [K03217]
  secA (CPHO_06250): preprotein translocase subunit SecA [K03070; EC 7.4.2.8]
  CPHO_09540: preprotein translocase subunit SecA [K03070; EC 7.4.2.8]
  CPHO_04660: signal recognition particle [K03106; EC 3.6.5.4]
  CPHO_04605: cell division protein FtsY [K03110]
  CPHO_02055: arsenic ABC transporter ATPase [K01551; EC 7.3.2.7, 7.3.-.-]
  CPHO_06110: hypothetical protein [K03116]
  CPHO_07810: translocase [K03117]
  CPHO_06115: hypothetical protein [K03118]
  CPHO_04735: signal peptidase [K03100; EC 3.4.21.89]
  CPHO_04740: signal peptidase [K03100; EC 3.4.21.89]
  CPHO_04375: peptidase A8 [K03101; EC 3.4.23.36]

The pathway described above: Protein export - Corynebacterium phocae
KEGG pathway cpho03060
Class: Genetic Information Processing > Folding, sorting and degradation

The protein export is the active transport of proteins from the cytoplasm to the exterior of the cell, or to the periplasmic compartment in Gram-negative bacteria. The sec dependent pathway is the general protein export system that transports newly synthesized proteins into or across the cell membrane. The translocation channel is formed from a conserved trimeric membrane protein complex, called the Sec61/SecY complex. The twin-arginine translocation (Tat) pathway is another protein transport system that transports folded proteins in bacteria, archaea, and chloroplasts. Many Tat systems comprise three functionally different membrane proteins, TatA, TatB, and TatC, but TatA and TatE seem to have overlapping functions, with TatA having by far the more important role.
